D-tagatose 6-phosphate degradation in Companilactobacillus kimchiensis

Class: Carbohydrate metabolism. Proteins placed by automatic annotation (unreviewed entries).

Sub-pathway: D-glyceraldehyde 3-phosphate and glycerone phosphate from D-tagatose 6-phosphate
Step 1 of 2: tagatose-6-phosphate kinase (EC 2.7.1.144). Genes: IV57_GL001779 (A0A0R2L4Q2), IV57_GL001792 (A0A0R2LMB2), IV57_GL002083 (A0A0R2LN16)
  D-tagatofuranose 6-phosphate + ATP = D-tagatofuranose 1,6-bisphosphate + ADP + H(+) [RHEA:12420]
Step 2 of 2: tagatose-bisphosphate aldolase (EC 4.1.2.40). Genes: lacD (IV57_GL002082, A0A0R2LKL4)
  D-tagatofuranose 1,6-bisphosphate = D-glyceraldehyde 3-phosphate + dihydroxyacetone phosphate [RHEA:22948]
